Target: Klk1c3
Organism: Rattus norvegicus (translated from human by orthology)
Identifier: A0A0G2KAN9

Regulation collected from pathway and interaction resources:
A0A0G2JSI8 activates (majority of sources) or inhibits Klk1c3 [HINT, HPRD, IntAct, Lit-BM-17, SPIKE, Wang; PMID 14638683, 17011549, 17707232, 19345326, 15542435, 25241761, 1370633, 1712248]
Serpina5 inhibits Klk1c3 [HPRD, SPIKE, Wang; PMID 10209959, 7509746, 8665956, 8732755, 9368023, 16189514]
A2m (Alpha-2-macroglobulin) inhibits Klk1c3 [BioGRID, HPRD, Lit-BM-17, Wang; PMID 1702714, 8583572, 25241761]
A0A0G2K736 activates Klk1c3 [SPIKE, Wang; PMID 17707232]
Foxp1 (Forkhead box protein P1) acts on Klk1c3 [SPIKE; PMID 18640093]
Serpine1 inhibits Klk1c3 [HPRD, Wang; PMID 10209959]
Signalling regulators without a cited paper, each inhibits Klk1c3: A0A0G2QBZ5, A0A8I5ZS13, A0A8I6ANR5, A0A8I6G5V3, A6HID6, A6IXY6, Appl1, Casp8, Ccnd1, Cdkn2b, Cmtm2a, Ctdsp1, Ctdsp2, Flna, Foxo1, Hdac1, Hnrnpa1, Kat7, Lats2, Nr2c1, Nr2c2, Pa2g4, Patz1, Pias4, Ptk2b, Rel, Rxra, Rxrg, Tgif1, Uba3, Zfp318 [Wang]
Signalling regulators without a cited paper, each activates Klk1c3: A0A8I6AJT7, A0A8I6APA0, A6HJD2, A6IA85, A6JAL2, A6JAL5, A6JL20, A6K295, A6K8V8, A6KFI3, A6KI36, Carm1, Ctnnb1, ENSRNOG00000069479, Egr1, Esr2, Fhl2, Fkbp4, Foxa1, Ghrh, Gsn, Hip1, Il4, Jun, Kat5, Kdm4c, Klk1b3, Klk1c12, Klk1c2, Klk1c3, Klk1c4, Klk1c6, Klk1c9, Klk5l1, Mak, Med1, Myo6, Ncoa2, Ncoa4, Nono, Pawr, Pelp1, Pias3, Pou2f1, Prdx1, Prdx1l1, Prkdc, Ranbp9, Rps6ka3, Runx2, Smarca2, Smarcc1, Smarce1, Spdef, Svil, Tgfb1i1, Tmf1, Trim24, Ube3a, Vav3, Xrcc6 [Wang]; Insr, Ntrk1, Ntrk2, Ntrk3 [KEGG]
Signalling regulators without a cited paper, each activates (majority of sources) or inhibits Klk1c3: Src [Wang]
A0A0G2JSI8 activates (majority of sources) or inhibits Klk1c3 [DoRothEA-A, DoRothEA-reviews, ExTRI, GEREDB, GOA, HTRI, HTRIdb, IntAct, KEGG, KEGG-MEDICUS, NTNU.Curated, RegNetwork, SIGNOR, TFactS, TRED, TRRUST, DoRothEA confidence A; PMID 10075669, 10547578, 10625666, 10898343, 11006269, 11034093, 11059779, 11238180, 11299734, 11377978, 11504717, 11532861, 11571582, 11867260, 11894840, 11994312, 12111703, 12114445, 12376473, 12376534, 12463425, 12539223, 12648523, 12651911, 12670590, 12782640, 12917209, 12958311, 1370633, 14517289, 14715080, 14729601, 14767470, 15131260, 15368351, 15514031, 15543614, 15557561, 15640095, 15640443, 15833875, 15923603, 16020662, 16081584, 16137620, 16140973, 16275987, 16342680, 16373397, 16425097, 16434977, 16452400, 16508948, 16724108, 16751804, 16914734, 17011549, 17075604, 17094454, 17426252, 17433535, 17534890, 17566103, 17653089, 18092350, 18640093, 18758709, 18780293, 18829551, 19013180, 19274665, 19389135, 20069563, 20103546, 20181722, 20568894, 20688158, 20709811, 21308712, 21541973, 21780100, 21885566, 21981678, 22155408, 22179832, 22245379, 22473899, 22597536, 22654108, 22695118, 23662037, 23667504, 23884959, 24307657, 7514587, 7686046, 8626436, 9044850, 9052414, 9211894, 9241247, 9316650, 9719026, 24937452]
Sp1 (Transcription factor Sp1) induces transcription of Klk1c3 [DoRothEA-A, ExTRI, HTRI, HTRIdb, NTNU.Curated, SIGNOR, TRRUST, DoRothEA confidence A; PMID 14726517, 15661808, 15708372, 23662037, 8526898, 9154804]
Nkx3-1 represses transcription of Klk1c3 [ExTRI, GOA, TRRUST, DoRothEA confidence D; PMID 16201967, 17483333, 18360715, 22155408]
Spdef induces transcription of Klk1c3 [ExTRI, TRRUST, DoRothEA confidence D; PMID 10625666, 16237704, 17483333]
Tp53 (Cellular tumor antigen p53) represses transcription of Klk1c3 [ExTRI, RegNetwork, TFactS, TRED, DoRothEA confidence A; PMID 11504717, 11791186, 15540784]
A6HC66 induces transcription of Klk1c3 [ExTRI, TFactS, TFe, TRRUST, DoRothEA confidence A; PMID 17426252, 23884959]
Jun (Transcription factor Jun) inhibits (majority of sources) or activates Klk1c3 [ExTRI, NTNU.Curated; PMID 9211894, 9867253]
Kat5 induces transcription of Klk1c3 [ExTRI, NTNU.Curated; PMID 11994312, 12717424]
Nfkb1 activates (majority of sources) or inhibits Klk1c3 [DoRothEA-A, RegNetwork, SIGNOR, TFactS, TRED, TRRUST, DoRothEA confidence A; PMID 11909978, 15517885]
Rela activates (majority of sources) or inhibits Klk1c3 [TFactS, TRRUST, DoRothEA confidence A; PMID 11909978, 15517885]
Aatf (Protein AATF) induces transcription of Klk1c3 [SIGNOR, TRRUST; PMID 23146908]
Btg2 (Protein BTG2) represses transcription of Klk1c3 [SIGNOR, TRRUST; PMID 21172304]
Creb1 (Cyclic AMP-responsive element-binding protein 1) induces transcription of Klk1c3 [ExTRI, NTNU.Curated; PMID 15691881]
Ctnnb1 induces transcription of Klk1c3 [TFactS; PMID 12782598]
Egr1 represses transcription of Klk1c3 [PAZAR, TRRUST, DoRothEA confidence D; PMID 15517885]
Ep300 induces transcription of Klk1c3 [TRRUST; PMID 23884959]
Esrra (Steroid hormone receptor ERR1) induces transcription of Klk1c3 [ExTRI, NTNU.Curated; PMID 18697814]
Foxp1 (Forkhead box protein P1) represses transcription of Klk1c3 [ExTRI, SIGNOR, TFe, TRRUST, DoRothEA confidence A; PMID 18640093]
Fus induces transcription of Klk1c3 [TRRUST; PMID 21909421]
Gata3 induces transcription of Klk1c3 [ExTRI, GEREDB, NTNU.Curated, PAZAR, TRRUST, DoRothEA confidence D; PMID 19232384]
Hdac1 (Histone deacetylase 1) represses transcription of Klk1c3 [SIGNOR; PMID 11994312]
Ncoa4 induces transcription of Klk1c3 [SIGNOR, TRRUST; PMID 18649734]
Nfia induces transcription of Klk1c3 [ExTRI, NTNU.Curated; PMID 8526898]
Pa2g4 (Proliferation-associated protein 2G4) represses transcription of Klk1c3 [SIGNOR, TRRUST, DoRothEA confidence D; PMID 16254079]
Pgr induces transcription of Klk1c3 [HOCOMOCO, RegNetwork, TRED, TRRUST, DoRothEA confidence A; PMID 9052414]
Rel induces transcription of Klk1c3 [TRRUST, DoRothEA confidence D; PMID 17011549]
Rreb1 represses transcription of Klk1c3 [DoRothEA-A, ExTRI, HTRI, HTRIdb, NTNU.Curated, SIGNOR, TRRUST, DoRothEA confidence A; PMID 17550981]
Runx1 induces transcription of Klk1c3 [DoRothEA-A, ExTRI, HTRI, HTRIdb, TRRUST, DoRothEA confidence A; PMID 16237704]
Runx2 induces transcription of Klk1c3 [ExTRI, NTNU.Curated, TRRUST, DoRothEA confidence D; PMID 16237704]
Sin3a represses transcription of Klk1c3 [SIGNOR, TRRUST; PMID 16254079]
Sp3 induces transcription of Klk1c3 [DoRothEA-A, ExTRI, HTRI, HTRIdb, RegNetwork, SIGNOR, TRED, TRRUST, DoRothEA confidence A; PMID 15708372]
Srcap induces transcription of Klk1c3 [SIGNOR, TRRUST, DoRothEA confidence D; PMID 20432434]
Trps1 induces transcription of Klk1c3 [ExTRI, TRRUST, DoRothEA confidence D; PMID 14680804]
Wt1 induces transcription of Klk1c3 [ExTRI, TRRUST, DoRothEA confidence D; PMID 18631392]
Yy1 induces transcription of Klk1c3 [ExTRI, NTNU.Curated; PMID 19668226]
Transcription factors without a cited paper, each regulates transcription of Klk1c3: Foxa1 [PAZAR, TFe, DoRothEA confidence A]
Binding partners, no direction known: A0A8I5ZZZ2 [HPRD, SPIKE; PMID 10862973, 10991942, 11016932, 16189514]; Serpinb6a [BioGRID, HPRD, SPIKE; PMID 11745444, 10463585, 16189514]; Serpinb6b [BioGRID, HPRD, SPIKE; PMID 11745444, 10463585, 16189514]